# Redox homeostasis > reactive oxygen generation

Organism: Galdieria sulphuraria
Source: MapMan bin assignment (Mercator4 X4, Ensembl Plants 39)

Redox homeostasis > reactive oxygen generation > Rboh NADPH-oxidase (1):
- Gasu_17010 (NADPH oxidase)

Redox homeostasis > reactive oxygen generation > xanthine dehydrogenase (1):
Gasu_62880

Identifier: 10.1
Parent bin: Redox homeostasis
Child terms with annotated genes: Redox homeostasis > reactive oxygen generation > Rboh NADPH-oxidase (1); Redox homeostasis > reactive oxygen generation > xanthine dehydrogenase (1)
